RNA biosynthesis > RNA polymerase III-dependent transcription > regulatory protein (MAF1)
Zea mays, MapMan bin assignment (PLAZA 5.0)

Identifier: 15.4.7
Parent bin: RNA biosynthesis > RNA polymerase III-dependent transcription

Genes assigned to this bin (3):
- LOC100284033 (MAF1 repressor of RNA polymerase III transcription)
- LOC103627379 (repressor of RNA polymerase III transcription MAF1 homolog)
- Zm00001eb219440
